Organism: Cajanus cajan
Source: PlantRegMap
Method: promoter scan with the factor's binding motif, no further support

Genes with the motif in their promoter (1274):
C.cajan_45299, C.cajan_05647, C.cajan_44354, C.cajan_22280, C.cajan_42823, C.cajan_02026, C.cajan_42743, C.cajan_47918, C.cajan_32652, C.cajan_15948, C.cajan_28737, C.cajan_33537, C.cajan_12895, C.cajan_29346, C.cajan_46504, C.cajan_25672, C.cajan_17902, C.cajan_16961, C.cajan_46088, C.cajan_25634, C.cajan_37954, C.cajan_37161, C.cajan_01904, C.cajan_34592, C.cajan_16463,
C.cajan_20920, C.cajan_37426, C.cajan_30845, C.cajan_22718, C.cajan_20594, C.cajan_37289, C.cajan_13418, C.cajan_24617, C.cajan_34028, C.cajan_23871, C.cajan_47485, C.cajan_10404, C.cajan_02661, C.cajan_21334, C.cajan_44429, C.cajan_43650, C.cajan_32010, C.cajan_09547, C.cajan_14616, C.cajan_06757, C.cajan_44227, C.cajan_04046, C.cajan_00925, C.cajan_21530, C.cajan_13336,
C.cajan_38349, C.cajan_34641, C.cajan_26323, C.cajan_26668, C.cajan_12597, C.cajan_48662, C.cajan_13124, C.cajan_05691, C.cajan_39858, C.cajan_38219, C.cajan_23647, C.cajan_07570, C.cajan_18105, C.cajan_22420, C.cajan_35787, C.cajan_37988, C.cajan_14926, C.cajan_46635, C.cajan_25384, C.cajan_34419, C.cajan_46995, C.cajan_46209, C.cajan_10211, C.cajan_12445, C.cajan_44100,
C.cajan_10855, C.cajan_37989, C.cajan_00797, C.cajan_48396, C.cajan_13010, C.cajan_36372, C.cajan_23265, C.cajan_21631, C.cajan_04587, C.cajan_26192, C.cajan_28392, C.cajan_24446, C.cajan_08035, C.cajan_25077, C.cajan_30262, C.cajan_35762, C.cajan_35773, C.cajan_10994, C.cajan_04716, C.cajan_03411, C.cajan_23225, C.cajan_17451, C.cajan_09835, C.cajan_31399, C.cajan_25705,
C.cajan_08659, C.cajan_17492, C.cajan_33045, C.cajan_23118, C.cajan_12214, C.cajan_44042, C.cajan_32211, C.cajan_13017, C.cajan_38944, C.cajan_29180, C.cajan_45402, C.cajan_19303, C.cajan_47168, C.cajan_21416, C.cajan_23652, C.cajan_28153, C.cajan_28604, C.cajan_27582, C.cajan_25441, C.cajan_37939, C.cajan_24472, C.cajan_07704, C.cajan_45645, C.cajan_40592, C.cajan_46692,
C.cajan_14265, C.cajan_37599, C.cajan_13582, C.cajan_23276, C.cajan_05817, C.cajan_04999, C.cajan_39129, C.cajan_10220, C.cajan_34148, C.cajan_03731, C.cajan_41511, C.cajan_12161, C.cajan_34464, C.cajan_16698, C.cajan_25520, C.cajan_47174, C.cajan_45485, C.cajan_31568, C.cajan_31110, C.cajan_04491, C.cajan_39516, C.cajan_30177, C.cajan_43851, C.cajan_07066, C.cajan_23198,
C.cajan_09922, C.cajan_38613, C.cajan_30313, C.cajan_29266, C.cajan_01318, C.cajan_14114, C.cajan_12349, C.cajan_12576, C.cajan_39933, C.cajan_38211, C.cajan_34138, C.cajan_11110, C.cajan_24902, C.cajan_06955, C.cajan_31290, C.cajan_02754, C.cajan_21423, C.cajan_18661, C.cajan_03554, C.cajan_37434, C.cajan_29585, C.cajan_32724, C.cajan_01402, C.cajan_26674, C.cajan_18742,
C.cajan_46817, C.cajan_40787, C.cajan_02855, C.cajan_06924, C.cajan_01450, C.cajan_30941, C.cajan_39454, C.cajan_37486, C.cajan_39692, C.cajan_39413, C.cajan_31587, C.cajan_24601, C.cajan_04500, C.cajan_00978, C.cajan_01254, C.cajan_33103, C.cajan_03394, C.cajan_19316, C.cajan_19877, C.cajan_30628, C.cajan_24163, C.cajan_08213, C.cajan_07742, C.cajan_03699, C.cajan_12063,
C.cajan_00345, C.cajan_30737, C.cajan_26486, C.cajan_12390, C.cajan_26325, C.cajan_17102, C.cajan_13431, C.cajan_12029, C.cajan_21042, C.cajan_23945, C.cajan_15277, C.cajan_47920, C.cajan_20995, C.cajan_44678, C.cajan_17018, C.cajan_22324, C.cajan_08172, C.cajan_42841, C.cajan_25041, C.cajan_23677, C.cajan_23364, C.cajan_34470, C.cajan_19468, C.cajan_01531, C.cajan_38322,
C.cajan_12762, C.cajan_37911, C.cajan_07285, C.cajan_23046, C.cajan_08014, C.cajan_45960, C.cajan_19846, C.cajan_25200, C.cajan_18806, C.cajan_06824, C.cajan_43593, C.cajan_44538, C.cajan_10046, C.cajan_36252, C.cajan_37494, C.cajan_08081, C.cajan_47318, C.cajan_18519, C.cajan_38915, C.cajan_46655, C.cajan_08177, C.cajan_26996, C.cajan_15935, C.cajan_37938, C.cajan_16596,
C.cajan_16639, C.cajan_36578, C.cajan_26274, C.cajan_44118, C.cajan_17430, C.cajan_13585, C.cajan_15637, C.cajan_34684, C.cajan_31799, C.cajan_27045, C.cajan_23482, C.cajan_13214, C.cajan_10420, C.cajan_35532, C.cajan_21221, C.cajan_37973, C.cajan_26539, C.cajan_18842, C.cajan_35654, C.cajan_35300, C.cajan_02742, C.cajan_10996, C.cajan_01637, C.cajan_00599, C.cajan_04045,
C.cajan_13331, C.cajan_12268, C.cajan_22883, C.cajan_03284, C.cajan_28255, C.cajan_24251, C.cajan_00146, C.cajan_36383, C.cajan_42018, C.cajan_40390, C.cajan_34071, C.cajan_40762, C.cajan_02951, C.cajan_29308, C.cajan_28824, C.cajan_16583, C.cajan_47211, C.cajan_42615, C.cajan_02479, C.cajan_01456, C.cajan_07027, C.cajan_47698, C.cajan_47870, C.cajan_42444, C.cajan_34926,
C.cajan_36583, C.cajan_23322, C.cajan_16474, C.cajan_07362, C.cajan_18087, C.cajan_03244, C.cajan_10884, C.cajan_40270, C.cajan_10926, C.cajan_43991, C.cajan_14305, C.cajan_01774, C.cajan_08351, C.cajan_37438, C.cajan_38517, C.cajan_39044, C.cajan_33622, C.cajan_43604, C.cajan_30713, C.cajan_37236, C.cajan_41826, C.cajan_10605, C.cajan_00261, C.cajan_38917, C.cajan_17643,
C.cajan_30142, C.cajan_31272, C.cajan_14412, C.cajan_17013, C.cajan_12464, C.cajan_07614, C.cajan_13351, C.cajan_37526, C.cajan_42810, C.cajan_20622, C.cajan_11952, C.cajan_47441, C.cajan_17843, C.cajan_03808, C.cajan_42842, C.cajan_22270, C.cajan_00741, C.cajan_34771, C.cajan_01378, C.cajan_16907, C.cajan_07988, C.cajan_23036, C.cajan_34916, C.cajan_04190, C.cajan_14362,
C.cajan_28662, C.cajan_19175, C.cajan_00180, C.cajan_05115, C.cajan_26698, C.cajan_47004, C.cajan_13471, C.cajan_48645, C.cajan_42635, C.cajan_40713, C.cajan_37249, C.cajan_09598, C.cajan_38945, C.cajan_47857, C.cajan_11375, C.cajan_10935, C.cajan_27275, C.cajan_10815, C.cajan_20180, C.cajan_29175, C.cajan_40547, C.cajan_29493, C.cajan_02557, C.cajan_31219, C.cajan_04213,
C.cajan_46540, C.cajan_01477, C.cajan_11018, C.cajan_21350, C.cajan_10055, C.cajan_07437, C.cajan_27592, C.cajan_21470, C.cajan_34445, C.cajan_04352, C.cajan_28781, C.cajan_29974, C.cajan_11343, C.cajan_34825, C.cajan_38637, C.cajan_13529, C.cajan_36130, C.cajan_04414, C.cajan_47240, C.cajan_19078, C.cajan_12296, C.cajan_06624, C.cajan_29993, C.cajan_01734, C.cajan_25382,
C.cajan_39646, C.cajan_12177, C.cajan_32653, C.cajan_44722, C.cajan_43265, C.cajan_45850, C.cajan_00446, C.cajan_12596, C.cajan_01030, C.cajan_21441, C.cajan_02548, C.cajan_34567, C.cajan_09659, C.cajan_07361, C.cajan_23103, C.cajan_33357, C.cajan_34154, C.cajan_25813, C.cajan_31424, C.cajan_20926, C.cajan_13589, C.cajan_31325, C.cajan_18813, C.cajan_21797, C.cajan_36832,
C.cajan_19804, C.cajan_44346, C.cajan_20321, C.cajan_40777, C.cajan_43430, C.cajan_08588, C.cajan_45001, C.cajan_12854, C.cajan_28747, C.cajan_12755, C.cajan_10685, C.cajan_18222, C.cajan_40504, C.cajan_21595, C.cajan_07096, C.cajan_05387, C.cajan_29096, C.cajan_03642, C.cajan_10260, C.cajan_11404, C.cajan_07077, C.cajan_40569, C.cajan_16334, C.cajan_01447, C.cajan_33141,
C.cajan_43032, C.cajan_17760, C.cajan_23260, C.cajan_11508, C.cajan_28859, C.cajan_27167, C.cajan_13895, C.cajan_22486, C.cajan_41583, C.cajan_37382, C.cajan_33425, C.cajan_18499, C.cajan_37033, C.cajan_35004, C.cajan_12823, C.cajan_21563, C.cajan_44720, C.cajan_11869, C.cajan_25536, C.cajan_15291, C.cajan_31870, C.cajan_07050, C.cajan_30674, C.cajan_47480, C.cajan_28320,
C.cajan_26007, C.cajan_12471, C.cajan_28115, C.cajan_31473, C.cajan_39498, C.cajan_37633, C.cajan_36265, C.cajan_32948, C.cajan_35655, C.cajan_17047, C.cajan_26262, C.cajan_07716, C.cajan_44273, C.cajan_31607, C.cajan_34950, C.cajan_46865, C.cajan_04438, C.cajan_31265, C.cajan_30679, C.cajan_17201, C.cajan_17559, C.cajan_39136, C.cajan_06277, C.cajan_33092, C.cajan_32229,
C.cajan_21363, C.cajan_38515, C.cajan_10820, C.cajan_17099, C.cajan_28900, C.cajan_18373, C.cajan_28846, C.cajan_06826, C.cajan_28131, C.cajan_41486, C.cajan_45216, C.cajan_08975, C.cajan_45119, C.cajan_11241, C.cajan_03188, C.cajan_35675, C.cajan_16932, C.cajan_31354, C.cajan_39703, C.cajan_42057, C.cajan_34871, C.cajan_41725, C.cajan_43840, C.cajan_14142, C.cajan_01245,
C.cajan_22628, C.cajan_01880, C.cajan_41695, C.cajan_21302, C.cajan_26704, C.cajan_47907, C.cajan_13649, C.cajan_03031, C.cajan_29410, C.cajan_27913, C.cajan_19760, C.cajan_38342, C.cajan_09718, C.cajan_35924, C.cajan_27029, C.cajan_41832, C.cajan_12638, C.cajan_30662, C.cajan_37256, C.cajan_15998, C.cajan_05287, C.cajan_07056, C.cajan_02094, C.cajan_29500, C.cajan_02114,
C.cajan_04386, C.cajan_43319, C.cajan_42570, C.cajan_14284, C.cajan_17137, C.cajan_28875, C.cajan_02708, C.cajan_13344, C.cajan_39391, C.cajan_37391, C.cajan_47428, C.cajan_24730, C.cajan_08696, C.cajan_02592, C.cajan_34335, C.cajan_03442, C.cajan_38221, C.cajan_10856, C.cajan_11011, C.cajan_44125, C.cajan_28755, C.cajan_31624, C.cajan_21802, C.cajan_21626, C.cajan_11477,
C.cajan_26739, C.cajan_43525, C.cajan_21099, C.cajan_34073, C.cajan_15117, C.cajan_31952, C.cajan_17893, C.cajan_43268, C.cajan_45513, C.cajan_30359, C.cajan_25224, C.cajan_36267, C.cajan_05270, C.cajan_16534, C.cajan_43970, C.cajan_07896, C.cajan_47163, C.cajan_03178, C.cajan_32942, C.cajan_04058, C.cajan_19296, C.cajan_40866, C.cajan_05053, C.cajan_45562, C.cajan_46208,
C.cajan_28035, C.cajan_18902, C.cajan_02570, C.cajan_16663, C.cajan_32004, C.cajan_24349, C.cajan_36573, C.cajan_07813, C.cajan_19015, C.cajan_04973, C.cajan_11853, C.cajan_10251, C.cajan_18676, C.cajan_22309, C.cajan_25655, C.cajan_15607, C.cajan_19133, C.cajan_10052, C.cajan_24621, C.cajan_27758, C.cajan_19218, C.cajan_10564, C.cajan_13701, C.cajan_24631, C.cajan_24992,
C.cajan_31416, C.cajan_27266, C.cajan_02113, C.cajan_04735, C.cajan_41026, C.cajan_15231, C.cajan_40108, C.cajan_42353, C.cajan_35850, C.cajan_00873, C.cajan_08173, C.cajan_28924, C.cajan_32343, C.cajan_22672, C.cajan_14711, C.cajan_07701, C.cajan_15311, C.cajan_27087, C.cajan_09784, C.cajan_30829, C.cajan_02112, C.cajan_03471, C.cajan_35143, C.cajan_28536, C.cajan_21487,
C.cajan_00221, C.cajan_18847, C.cajan_36839, C.cajan_09127, C.cajan_13034, C.cajan_41024, C.cajan_00799, C.cajan_16616, C.cajan_10901, C.cajan_19980, C.cajan_19836, C.cajan_15320, C.cajan_38382, C.cajan_20004, C.cajan_40424, C.cajan_21581, C.cajan_41803, C.cajan_44031, C.cajan_30956, C.cajan_15597, C.cajan_07828, C.cajan_35483, C.cajan_17567, C.cajan_21272, C.cajan_39782,
C.cajan_28026, C.cajan_09454, C.cajan_19907, C.cajan_25176, C.cajan_30849, C.cajan_22075, C.cajan_08993, C.cajan_37035, C.cajan_48144, C.cajan_24017, C.cajan_23197, C.cajan_20160, C.cajan_38012, C.cajan_34834, C.cajan_06106, C.cajan_13551, C.cajan_42220, C.cajan_37195, C.cajan_19339, C.cajan_04813, C.cajan_17091, C.cajan_15460, C.cajan_22132, C.cajan_42668, C.cajan_36488,
C.cajan_22695, C.cajan_30667, C.cajan_43715, C.cajan_12347, C.cajan_47270, C.cajan_00607, C.cajan_45719, C.cajan_07237, C.cajan_32792, C.cajan_00692, C.cajan_40021, C.cajan_48181, C.cajan_08973, C.cajan_11668, C.cajan_33146, C.cajan_47951, C.cajan_20738, C.cajan_38899, C.cajan_12910, C.cajan_46026, C.cajan_20669, C.cajan_27191, C.cajan_06834, C.cajan_42386, C.cajan_14512,
C.cajan_37008, C.cajan_25508, C.cajan_27773, C.cajan_38758, C.cajan_43742, C.cajan_41879, C.cajan_42401, C.cajan_26532, C.cajan_23115, C.cajan_17712, C.cajan_36380, C.cajan_28821, C.cajan_09809, C.cajan_10374, C.cajan_31421, C.cajan_13053, C.cajan_16550, C.cajan_39958, C.cajan_07455, C.cajan_00247, C.cajan_17750, C.cajan_03786, C.cajan_27914, C.cajan_12235, C.cajan_20834,
C.cajan_08617, C.cajan_18257, C.cajan_07566, C.cajan_41667, C.cajan_39720, C.cajan_19287, C.cajan_26198, C.cajan_13735, C.cajan_15839, C.cajan_06467, C.cajan_00421, C.cajan_20813, C.cajan_05770, C.cajan_03125, C.cajan_23131, C.cajan_27561, C.cajan_43930, C.cajan_41173, C.cajan_35340, C.cajan_10497, C.cajan_15530, C.cajan_27756, C.cajan_43488, C.cajan_17560, C.cajan_38406,
C.cajan_41617, C.cajan_01057, C.cajan_48044, C.cajan_28509, C.cajan_46275, C.cajan_22285, C.cajan_24517, C.cajan_28362, C.cajan_11316, C.cajan_38141, C.cajan_35956, C.cajan_02995, C.cajan_32906, C.cajan_45699, C.cajan_42208, C.cajan_28833, C.cajan_37695, C.cajan_08191, C.cajan_07633, C.cajan_00732, C.cajan_48270, C.cajan_32793, C.cajan_28263, C.cajan_24480, C.cajan_15377,
C.cajan_10358, C.cajan_19492, C.cajan_07037, C.cajan_35786, C.cajan_48201, C.cajan_08972, C.cajan_36403, C.cajan_18291, C.cajan_24035, C.cajan_31887, C.cajan_30906, C.cajan_03091, C.cajan_18112, C.cajan_05247, C.cajan_01326, C.cajan_44189, C.cajan_35407, C.cajan_21348, C.cajan_15566, C.cajan_12352, C.cajan_07839, C.cajan_37251, C.cajan_00476, C.cajan_33354, C.cajan_30127,
C.cajan_22282, C.cajan_28194, C.cajan_39614, C.cajan_07730, C.cajan_17628, C.cajan_14011, C.cajan_11154, C.cajan_12382, C.cajan_22934, C.cajan_37660, C.cajan_03975, C.cajan_35500, C.cajan_36904, C.cajan_39645, C.cajan_03210, C.cajan_00371, C.cajan_41710, C.cajan_10434, C.cajan_32633, C.cajan_42148, C.cajan_20552, C.cajan_29135, C.cajan_33748, C.cajan_16146, C.cajan_33534,
C.cajan_05791, C.cajan_26189, C.cajan_01949, C.cajan_25652, C.cajan_40367, C.cajan_04477, C.cajan_39501, C.cajan_03044, C.cajan_16094, C.cajan_38075, C.cajan_15903, C.cajan_10098, C.cajan_41924, C.cajan_17079, C.cajan_42574, C.cajan_20851, C.cajan_30908, C.cajan_12105, C.cajan_13384, C.cajan_47590, C.cajan_21212, C.cajan_09098, C.cajan_47648, C.cajan_12457, C.cajan_37022,
C.cajan_16074, C.cajan_00178, C.cajan_29319, C.cajan_15687, C.cajan_21867, C.cajan_23256, C.cajan_44802, C.cajan_20663, C.cajan_31287, C.cajan_37648, C.cajan_10218, C.cajan_23204, C.cajan_19903, C.cajan_36073, C.cajan_24651, C.cajan_28439, C.cajan_45577, C.cajan_01550, C.cajan_18181, C.cajan_12127, C.cajan_08069, C.cajan_07154, C.cajan_01252, C.cajan_18648, C.cajan_11943,
C.cajan_37987, C.cajan_30128, C.cajan_03848, C.cajan_18338, C.cajan_19123, C.cajan_18340, C.cajan_20436, C.cajan_24732, C.cajan_20839, C.cajan_25331, C.cajan_25821, C.cajan_12245, C.cajan_35251, C.cajan_43965, C.cajan_41315, C.cajan_15429, C.cajan_33608, C.cajan_31881, C.cajan_13420, C.cajan_42499, C.cajan_38172, C.cajan_38750, C.cajan_43800, C.cajan_13033, C.cajan_46092,
C.cajan_31741, C.cajan_09379, C.cajan_00245, C.cajan_31106, C.cajan_20927, C.cajan_09242, C.cajan_33590, C.cajan_09015, C.cajan_42884, C.cajan_21451, C.cajan_29757, C.cajan_08645, C.cajan_16190, C.cajan_01192, C.cajan_38408, C.cajan_24047, C.cajan_21785, C.cajan_22684, C.cajan_37717, C.cajan_06594, C.cajan_40551, C.cajan_25040, C.cajan_16789, C.cajan_02069, C.cajan_41060,
C.cajan_42745, C.cajan_04980, C.cajan_01091, C.cajan_02961, C.cajan_14515, C.cajan_37496, C.cajan_39312, C.cajan_07999, C.cajan_03977, C.cajan_27562, C.cajan_19978, C.cajan_26824, C.cajan_31929, C.cajan_24489, C.cajan_34477, C.cajan_19634, C.cajan_46958, C.cajan_42395, C.cajan_37977, C.cajan_18220, C.cajan_36909, C.cajan_40161, C.cajan_31120, C.cajan_31266, C.cajan_38119,
C.cajan_20765, C.cajan_36601, C.cajan_30366, C.cajan_04494, C.cajan_36126, C.cajan_01753, C.cajan_36820, C.cajan_21633, C.cajan_41837, C.cajan_28337, C.cajan_23509, C.cajan_36100, C.cajan_30917, C.cajan_18342, C.cajan_29177, C.cajan_35910, C.cajan_37122, C.cajan_13692, C.cajan_09388, C.cajan_29648, C.cajan_21036, C.cajan_47691, C.cajan_09159, C.cajan_43376, C.cajan_39884,
C.cajan_00108, C.cajan_23097, C.cajan_06372, C.cajan_27075, C.cajan_31805, C.cajan_40283, C.cajan_26741, C.cajan_27292, C.cajan_29984, C.cajan_39535, C.cajan_25567, C.cajan_06267, C.cajan_47295, C.cajan_01448, C.cajan_42808, C.cajan_10473, C.cajan_34867, C.cajan_07679, C.cajan_04391, C.cajan_10129, C.cajan_01771, C.cajan_05975, C.cajan_37436, C.cajan_27796, C.cajan_21346,
C.cajan_09653, C.cajan_03240, C.cajan_21006, C.cajan_25964, C.cajan_44147, C.cajan_17828, C.cajan_00818, C.cajan_32889, C.cajan_21107, C.cajan_07015, C.cajan_18058, C.cajan_35037, C.cajan_42600, C.cajan_41614, C.cajan_08329, C.cajan_32035, C.cajan_22425, C.cajan_09439, C.cajan_31160, C.cajan_30854, C.cajan_16012, C.cajan_08260, C.cajan_25816, C.cajan_48123, C.cajan_32291,
C.cajan_00742, C.cajan_37794, C.cajan_42824, C.cajan_31913, C.cajan_22713, C.cajan_00475, C.cajan_23397, C.cajan_15696, C.cajan_35955, C.cajan_42320, C.cajan_33110, C.cajan_21328, C.cajan_04575, C.cajan_03355, C.cajan_20566, C.cajan_02316, C.cajan_12782, C.cajan_08767, C.cajan_34017, C.cajan_31333, C.cajan_09328, C.cajan_25593, C.cajan_41446, C.cajan_20908, C.cajan_46794,
C.cajan_12659, C.cajan_31616, C.cajan_25054, C.cajan_30550, C.cajan_35089, C.cajan_19360, C.cajan_01775, C.cajan_29551, C.cajan_06130, C.cajan_16472, C.cajan_16610, C.cajan_02965, C.cajan_00056, C.cajan_26568, C.cajan_47688, C.cajan_01854, C.cajan_41500, C.cajan_40916, C.cajan_24659, C.cajan_22601, C.cajan_19436, C.cajan_36013, C.cajan_07004, C.cajan_41590, C.cajan_18574,
C.cajan_32158, C.cajan_08288, C.cajan_08184, C.cajan_46450, C.cajan_03631, C.cajan_21643, C.cajan_21600, C.cajan_24674, C.cajan_12384, C.cajan_27785, C.cajan_23014, C.cajan_34940, C.cajan_32772, C.cajan_38721, C.cajan_20888, C.cajan_43406, C.cajan_02004, C.cajan_20520, C.cajan_47479, C.cajan_03780, C.cajan_36643, C.cajan_20770, C.cajan_16039, C.cajan_21028, C.cajan_37896,
C.cajan_12062, C.cajan_19495, C.cajan_38600, C.cajan_25360, C.cajan_10763, C.cajan_24843, C.cajan_17689, C.cajan_23126, C.cajan_25457, C.cajan_41217, C.cajan_46835, C.cajan_43467, C.cajan_45061, C.cajan_02364, C.cajan_21566, C.cajan_00492, C.cajan_42546, C.cajan_44194, C.cajan_23759, C.cajan_39356, C.cajan_48458, C.cajan_09728, C.cajan_34478, C.cajan_27988, C.cajan_36864,
C.cajan_46381, C.cajan_39180, C.cajan_46911, C.cajan_29983, C.cajan_18268, C.cajan_05784, C.cajan_19368, C.cajan_08477, C.cajan_24584, C.cajan_12260, C.cajan_23259, C.cajan_07842, C.cajan_46187, C.cajan_08195, C.cajan_31389, C.cajan_21135, C.cajan_22620, C.cajan_14561, C.cajan_21273, C.cajan_08487, C.cajan_46872, C.cajan_40534, C.cajan_36539, C.cajan_00566, C.cajan_10634,
C.cajan_00091, C.cajan_04307, C.cajan_08751, C.cajan_42986, C.cajan_25492, C.cajan_02950, C.cajan_13675, C.cajan_23730, C.cajan_12564, C.cajan_29188, C.cajan_38108, C.cajan_39766, C.cajan_21640, C.cajan_25604, C.cajan_05694, C.cajan_06559, C.cajan_22969, C.cajan_09238, C.cajan_47436, C.cajan_09569, C.cajan_40784, C.cajan_10168, C.cajan_14313, C.cajan_26721, C.cajan_06244,
C.cajan_15621, C.cajan_43972, C.cajan_11604, C.cajan_37690, C.cajan_21695, C.cajan_33603, C.cajan_36540, C.cajan_19650, C.cajan_23107, C.cajan_30710, C.cajan_40078, C.cajan_18247, C.cajan_11921, C.cajan_30563, C.cajan_25282, C.cajan_28827, C.cajan_01530, C.cajan_39742, C.cajan_29976, C.cajan_06103, C.cajan_41340, C.cajan_07415, C.cajan_24989, C.cajan_01323, C.cajan_31800,
C.cajan_45927, C.cajan_08380, C.cajan_43596, C.cajan_02792, C.cajan_21559, C.cajan_21520, C.cajan_42023, C.cajan_22532, C.cajan_31669, C.cajan_12774, C.cajan_03422, C.cajan_05848, C.cajan_16362, C.cajan_10583, C.cajan_02957, C.cajan_16799, C.cajan_01327, C.cajan_34976, C.cajan_43882, C.cajan_09679, C.cajan_07921, C.cajan_35332, C.cajan_22238, C.cajan_13383, C.cajan_33833,
C.cajan_31909, C.cajan_42154, C.cajan_26923, C.cajan_06966, C.cajan_38120, C.cajan_28391, C.cajan_28048, C.cajan_37934, C.cajan_05805, C.cajan_32881, C.cajan_07526, C.cajan_28462, C.cajan_10120, C.cajan_34508, C.cajan_33271, C.cajan_24010, C.cajan_35328, C.cajan_04508, C.cajan_45873, C.cajan_30315, C.cajan_19531, C.cajan_06475, C.cajan_36377, C.cajan_48150

Regulon: C.cajan_22433 targets
